Predicted complex ALX3-NDUFAF7-PRRX1
Organism: Homo sapiens
Complex Portal accession: CPX-23851

Components:
- ALX3 (Homeobox protein aristaless-like 3, UniProt O95076)
- PRRX1 (Paired mesoderm homeobox protein 1, UniProt P54821)
- NDUFAF7 (Protein arginine methyltransferase NDUFAF7, mitochondrial, UniProt Q7L592)

hu.MAP: huMAP3_07227.1
Evidence: machine learning method evidence used in automatic assertion (ECO:0008004)